# RNA processing > pre-RNA splicing > U12-type-intron-specific minor spliceosome > U11 small nuclear ribonucleoprotein particle (snRNP) > protein factor (U11-35K)

Organism: Beta vulgaris subsp. vulgaris
Source: MapMan bin assignment (MapMan store resource 534)

Genes assigned to this bin (1):
- bv_007240_jxcn

Identifier: 16.1.2.1.1
Parent bin: RNA processing > pre-RNA splicing > U12-type-intron-specific minor spliceosome > U11 small nuclear ribonucleoprotein particle (snRNP)
